Glycogen biosynthesis in Acetobacterium woodii DSM 1030

Class: Glycan biosynthesis. Proteins placed by automatic annotation (unreviewed entries).

Member: starch synthase (EC 2.4.1.21). Genes: glgA (Awo_c03470, H6LH10)
  [(1->4)-alpha-D-glucosyl](n) + ADP-alpha-D-glucose = [(1->4)-alpha-D-glucosyl](n+1) + ADP + H(+) [RHEA:18189]
Other members. Genes: glgB (Awo_c03510, H6LH14)
